A KEGG organism pathway
Organism: Zobellia laminariae (Prokaryotes > Bacteria > Bacteroidota > Zobellia)
Derived from the reference map by orthology, which does not show that the pathway is active here.
Only part of this genome's gene assignments is listed here.

Reaction sequence 1:
Step 1: L-Glutamate => L-Glutamyl 5-phosphate. ATP + L-Glutamate <=> ADP + L-Glutamyl 5-phosphate (R00239, EC 2.7.2.11). Catalysed by glutamate 5-kinase: proB (Q5W13_06035).
Step 2: L-Glutamyl 5-phosphate => L-Glutamate 5-semialdehyde. L-Glutamate 5-semialdehyde + Orthophosphate + NADP+ <=> L-Glutamyl 5-phosphate + NADPH + H+ (R03313, EC 1.2.1.41). Catalysed by glutamate-5-semialdehyde dehydrogenase: Q5W13_06030.
Step 3: L-Glutamate 5-semialdehyde <=> (S)-1-Pyrroline-5-carboxylate. L-Glutamate 5-semialdehyde <=> (S)-1-Pyrroline-5-carboxylate + H2O (R03314). Non-enzymatic.
Step 4: (S)-1-Pyrroline-5-carboxylate <=> L-Proline. L-Proline + NADP+ <=> (S)-1-Pyrroline-5-carboxylate + NADPH + H+ (R01251, EC 1.5.1.2). Catalysed by pyrroline-5-carboxylate reductase: proC (Q5W13_06020), proC (Q5W13_12035).

Reaction sequence 2:
Step 1: L-Proline => (S)-1-Pyrroline-5-carboxylate. L-Proline + Quinone <=> (S)-1-Pyrroline-5-carboxylate + Hydroquinone (R01253, EC 1.5.5.2). Catalysed by proline dehydrogenase: Q5W13_21450.
Step 2: (S)-1-Pyrroline-5-carboxylate <=> L-Glutamate 5-semialdehyde. L-Glutamate 5-semialdehyde <=> (S)-1-Pyrroline-5-carboxylate + H2O (R03314). Non-enzymatic.
Step 3: L-Glutamate 5-semialdehyde => L-Glutamate. L-Glutamate 5-semialdehyde + NADP+ + H2O <=> L-Glutamate + NADPH + H+ (R13148, EC 1.2.1.88). Catalysed by 1-pyrroline-5-carboxylate dehydrogenase: pruA (Q5W13_03610).

Reaction sequence 3 (genes listed for only part of it):
Step 1: L-Arginine => Agmatine. L-Arginine <=> Agmatine + CO2 (R00566, EC 4.1.1.19). Catalysed by arginine decarboxylase: Q5W13_09975.
Step 2: Agmatine => Putrescine. Agmatine + H2O <=> Putrescine + Urea (R01157, EC 3.5.3.11). Catalysed by agmatinase: speB (Q5W13_09980), Q5W13_18360.
Step 3: New starting compound: S-Adenosyl-L-methionine => S-Adenosylmethioninamine. Reaction R00178.
Step 4: S-Adenosylmethioninamine + Putrescine => Spermidine. Reaction R01920.

Further reactions:
(S)-1-Pyrroline-5-carboxylate <=> L-Proline. L-Proline + NAD+ <=> (S)-1-Pyrroline-5-carboxylate + NADH + H+ (R01248, EC 1.5.1.2). Catalysed by pyrroline-5-carboxylate reductase: proC.
4-Guanidinobutanamide => 4-Guanidinobutanoate. 4-Guanidinobutanamide + H2O <=> 4-Guanidinobutanoate + Ammonia (R03180, EC 3.5.1.4). Catalysed by amidase: Q5W13_06270.
Putrescine => N-Acetylputrescine. Acetyl-CoA + Putrescine <=> CoA + N-Acetylputrescine (R01154, EC 2.3.1.57). Catalysed by diamine N-acetyltransferase: Q5W13_17215.
N1-(3-Aminopropyl)agmatine => Urea + Spermidine. N1-(3-Aminopropyl)agmatine + H2O <=> Spermidine + Urea (R10347, EC 3.5.3.24). Catalysed by N1-aminopropylagmatine ureohydrolase: speB.
L-Glutamate 5-semialdehyde => L-Glutamate. L-Glutamate 5-semialdehyde + NAD+ + H2O <=> L-Glutamate + NADH + H+ (R00245, EC 1.2.1.88). Catalysed by 1-pyrroline-5-carboxylate dehydrogenase: pruA.
(S)-1-Pyrroline-5-carboxylate => L-Glutamate. (S)-1-Pyrroline-5-carboxylate + NAD+ + 2 H2O <=> L-Glutamate + NADH + H+ (R00707, EC 1.2.1.88). Catalysed by 1-pyrroline-5-carboxylate dehydrogenase: pruA.
L-1-Pyrroline-3-hydroxy-5-carboxylate => Hydroxyproline. Hydroxyproline + NAD+ <=> L-1-Pyrroline-3-hydroxy-5-carboxylate + NADH + H+ (R03291, EC 1.5.1.2). Catalysed by pyrroline-5-carboxylate reductase: proC.
L-1-Pyrroline-3-hydroxy-5-carboxylate => Hydroxyproline. Hydroxyproline + NADP+ <=> L-1-Pyrroline-3-hydroxy-5-carboxylate + NADPH + H+ (R03293, EC 1.5.1.2). Catalysed by pyrroline-5-carboxylate reductase: proC.
L-4-Hydroxyglutamate semialdehyde => L-erythro-4-Hydroxyglutamate. L-erythro-4-Hydroxyglutamate + NADH + H+ <=> L-4-Hydroxyglutamate semialdehyde + NAD+ + H2O (R05051, EC 1.2.1.88). Catalysed by 1-pyrroline-5-carboxylate dehydrogenase: pruA.
L-erythro-4-Hydroxyglutamate => (4R)-4-Hydroxy-2-oxoglutarate. L-erythro-4-Hydroxyglutamate + 2-Oxoglutarate <=> (4R)-4-Hydroxy-2-oxoglutarate + L-Glutamate (R05052, EC 2.6.1.1). Catalysed by aspartate aminotransferase: Q5W13_03325, Q5W13_03630.
L-1-Pyrroline-3-hydroxy-5-carboxylate => L-erythro-4-Hydroxyglutamate. L-1-Pyrroline-3-hydroxy-5-carboxylate + NAD+ + 2 H2O <=> L-erythro-4-Hydroxyglutamate + NADH + H+ (R04444, EC 1.2.1.88). Catalysed by 1-pyrroline-5-carboxylate dehydrogenase: pruA.
L-1-Pyrroline-3-hydroxy-5-carboxylate => L-erythro-4-Hydroxyglutamate. L-1-Pyrroline-3-hydroxy-5-carboxylate + NADP+ + 2 H2O <=> L-erythro-4-Hydroxyglutamate + NADPH + H+ (R04445, EC 1.2.1.88). Catalysed by 1-pyrroline-5-carboxylate dehydrogenase: pruA.

The pathway described above: Arginine and proline metabolism - Zobellia laminariae
KEGG pathway zla00330
Class: Metabolism > Amino acid metabolism

Modules complete in this genome:
Proline biosynthesis, glutamate => proline (M00015)
Proline degradation, proline => glutamate (M00970)
